Pathway: alpha-Linolenic acid metabolism - Pistricoccus aurantiacus
KEGG pathway paur00592
Organism: Pistricoccus aurantiacus (Prokaryotes > Bacteria > other Gammaproteobacteria > Pistricoccus)
Derived from the reference map by orthology, which does not show that the pathway is active here.
Class: Metabolism > Lipid metabolism

Reactions
- 3-Oxo-OPC8-CoA => OPC6-CoA. OPC6-CoA + Acetyl-CoA <=> CoA + 3-Oxo-OPC8-CoA (R07891, EC 2.3.1.16). Catalysed by acetyl-CoA acyltransferase: fadA (FGL86_15685).
- 3-Oxo-OPC6-CoA => OPC4-CoA. OPC4-CoA + Acetyl-CoA <=> CoA + 3-Oxo-OPC6-CoA (R07895, EC 2.3.1.16). Catalysed by acetyl-CoA acyltransferase: fadA.
- 3-Oxo-OPC4-CoA => (+)-7-Isojasmonic acid CoA. (+)-7-Isojasmonic acid CoA + Acetyl-CoA <=> CoA + 3-Oxo-OPC4-CoA (R07899, EC 2.3.1.16). Catalysed by acetyl-CoA acyltransferase: fadA.
- Phosphatidylcholine => (9Z,12Z,15Z)-Octadecatrienoic acid. Phosphatidylcholine + H2O <=> 1-Acyl-sn-glycero-3-phosphocholine + (9Z,12Z,15Z)-Octadecatrienoic acid (R07859, EC 3.1.1.4). Catalysed by phospholipase A1/A2: FGL86_10640.
- Phosphatidylcholine => (9Z,12Z,15Z)-Octadecatrienoic acid. Phosphatidylcholine + H2O <=> 2-Acyl-sn-glycero-3-phosphocholine + (9Z,12Z,15Z)-Octadecatrienoic acid (R07860, EC 3.1.1.32). Catalysed by phospholipase A1/A2: FGL86_10640.
